Pathway: Flagellar assembly - Roseburia rectibacter
KEGG pathway rrk02040
Organism: Roseburia rectibacter (Prokaryotes > Bacteria > Clostridia > Roseburia)
The steps and any description are KEGG's general ones. This genome's genes are matched to them by orthology.
Class: Cellular Processes > Cell motility

Genes
- fliE (H8S51_009145): flagellar hook-basal body complex protein FliE [K02408]
- fliF (H8S51_009150): flagellar M-ring protein FliF [K02409]
- fliG (H8S51_009155): flagellar motor switch protein FliG [K02410]
- fliI (H8S51_009165): flagellar protein export ATPase FliI [K02412; EC 7.4.2.8]
- fliJ (H8S51_009170): flagellar export protein FliJ [K02413]
- fliM (H8S51_009220): flagellar motor switch protein FliM [K02416]
- fliY (H8S51_009225): flagellar motor switch phosphatase FliY [K02417]
- H8S51_009235: flagellar biosynthetic protein FliO [K02418]
- fliP (H8S51_009240): flagellar type III secretion system pore protein FliP [K02419]
- fliQ (H8S51_009245): flagellar biosynthesis protein FliQ [K02420]
- fliR (H8S51_009250): flagellar biosynthetic protein FliR [K02421]
- flhA (H8S51_009260): flagellar biosynthesis protein FlhA [K02400]
- flhB (H8S51_009255): flagellar biosynthesis protein FlhB [K02401]
- flgB (H8S51_009135): flagellar basal body rod protein FlgB [K02387]
- flgC (H8S51_009140): flagellar basal body rod protein FlgC [K02388]
- H8S51_009185: flagellar hook capping protein [K02389]
- H8S51_009195: flagellar hook-basal body complex protein [K02390]
- H8S51_015830: flagellar hook-basal body complex protein [K02391]
- H8S51_015825: flagellar hook-basal body protein [K02392]
- H8S51_015820: hypothetical protein [K02395]
- flgK (H8S51_002250): flagellar hook-associated protein FlgK [K02396]
- flgK (H8S51_002255): flagellar hook-associated protein FlgK [K02396]
- H8S51_002260: flagellar hook-associated protein 3 [K02397]
- H8S51_002445: flagellin [K02406]
- H8S51_001465: flagellin [K02406]
- H8S51_002295: flagellin [K02406]
- fliD (H8S51_002280): flagellar filament capping protein FliD [K02407]
- H8S51_002500: flagellar capping protein [K02407]
- H8S51_001470: flagellar protein FliS [K02422]
- fliS (H8S51_002285): flagellar export chaperone FliS [K02422]
- H8S51_009205: MotA/TolQ/ExbB proton channel family protein [K02556]
- H8S51_009210: flagellar motor protein MotB [K02557]
- flgM (H8S51_002240): flagellar biosynthesis anti-sigma factor FlgM [K02398]
- H8S51_017785: amino acid ABC transporter substrate-binding protein [K02424]
- rpoD (H8S51_007160): RNA polymerase sigma factor RpoD [K03086]
- H8S51_009310: FliA/WhiG family RNA polymerase sigma factor [K02405]
